Protein lipoylation via endogenous pathway in Alteriqipengyuania lutimaris

Class: Protein modification. Proteins placed by automatic annotation (unreviewed entries).

Sub-pathway: protein N(6)-(lipoyl)lysine from octanoyl-[acyl-carrier-protein]
Step 1 of 2: lipoyl(octanoyl) transferase (EC 2.3.1.181). Genes: lipB (DL238_07230, A0A395LKS6)
  octanoyl-[ACP] + L-lysyl-[protein] = N(6)-octanoyl-L-lysyl-[protein] + holo-[ACP] + H(+) [RHEA:17665]
Step 2 of 2: lipoyl synthase (EC 2.8.1.8). Genes: lipA (DL238_10905, A0A395LNR7)
  [[Fe-S] cluster scaffold protein carrying a second [4Fe-4S](2+) cluster] + N(6)-octanoyl-L-lysyl-[protein] + 2 oxidized [2Fe-2S]-[ferredoxin] + 2 S-adenosyl-L-methionine + 4 H(+) = [[Fe-S] cluster scaffold protein] + N(6)-[(R)-dihydrolipoyl]-L-lysyl-[protein] + 4 Fe(3+) + 2 hydrogen sulfide + 2 5'-deoxyadenosine + 2 L-methionine + 2 reduced [2Fe-2S]-[ferredoxin] [RHEA:16585]
